L-kynurenine degradation in Deinococcus peraridilitoris DSM 19664

Class: Amino-acid degradation. Proteins placed by automatic annotation (unreviewed entries).

Sub-pathway: L-alanine and anthranilate from L-kynurenine
Step 1 of 1: kynureninase (EC 3.7.1.3). Genes: kynU (Deipe_0183, K9ZW43)
  L-kynurenine + H2O = anthranilate + L-alanine + H(+) [RHEA:16813]
  3-hydroxy-L-kynurenine + H2O = 3-hydroxyanthranilate + L-alanine + H(+) [RHEA:25143]
